A KEGG organism pathway
Organism: Chryseobacterium camelliae (Prokaryotes > Bacteria > Bacteroidota > Chryseobacterium)
Genes are placed on KEGG's reference pathway by orthology. The organism may not use every step.

[Reactions]
* Ammonia => L-Glutamine. ATP + L-Glutamate + Ammonia <=> ADP + Orthophosphate + L-Glutamine (R00253, EC 6.3.1.2). Catalysed by glutamine synthetase: PFY12_10270.
* L-Glutamate <=> Ammonia. L-Glutamate + NADP+ + H2O <=> 2-Oxoglutarate + Ammonia + NADPH + H+ (R00248, EC 1.4.1.4). Catalysed by glutamate dehydrogenase (NADP+): gdhA (PFY12_10030).
* CO2 => HCO3-. HCO3- + H+ <=> CO2 + H2O (R10092, EC 4.2.1.1). Catalysed by carbonic anhydrase: PFY12_10830, PFY12_10845.

Name of this pathway: Nitrogen metabolism - Chryseobacterium camelliae
KEGG pathway ccab00910
Class: Metabolism > Energy metabolism
